Alanine, aspartate and glutamate metabolism - Formicincola oecophyllae
KEGG pathway swf00250
Organism: Formicincola oecophyllae (Prokaryotes > Bacteria > Alphaproteobacteria > Formicincola)
Projected from a reference pathway through KEGG orthologs, so not all of it need apply to this organism.
Class: Metabolism > Amino acid metabolism

[Reactions]
* Succinate semialdehyde => Succinate. Succinate semialdehyde + NAD+ + H2O <=> Succinate + NADH + H+ (R00713, EC 1.2.1.16). Catalysed by succinate-semialdehyde dehydrogenase / glutarate-semialdehyde dehydrogenase: E3E12_02770.
* Succinate semialdehyde => Succinate. Succinate semialdehyde + NADP+ + H2O <=> Succinate + NADPH + H+ (R00714, EC 1.2.1.16, 1.2.1.79). Catalysed by succinate-semialdehyde dehydrogenase / glutarate-semialdehyde dehydrogenase: E3E12_02770.
* L-Glutamate => L-Glutamine. ATP + L-Glutamate + Ammonia <=> ADP + Orthophosphate + L-Glutamine (R00253, EC 6.3.1.2). Catalysed by glutamine synthetase: glnA (E3E12_04435).
* L-Glutamine => Ammonia + L-Glutamate. L-Glutamine + H2O <=> L-Glutamate + Ammonia (R00256, EC 3.5.1.2, 6.3.5.5). Catalysed by carbamoyl-phosphate synthase large subunit: carB (E3E12_01645); carbamoyl-phosphate synthase small subunit: carA (E3E12_01640); phosphoribosylformylglycinamidine synthase subunit PurQ / glutaminase: purQ (E3E12_07220).
* L-Glutamine => Carbamoyl phosphate. 2 ATP + L-Glutamine + HCO3- + H2O <=> 2 ADP + Orthophosphate + L-Glutamate + Carbamoyl phosphate (R00575, EC 6.3.5.5). Catalysed by carbamoyl-phosphate synthase large subunit: carB; carbamoyl-phosphate synthase small subunit: carA.
* L-Glutamine => D-Glucosamine 6-phosphate. L-Glutamine + D-Fructose 6-phosphate <=> L-Glutamate + D-Glucosamine 6-phosphate (R00768, EC 2.6.1.16). Catalysed by glutamine---fructose-6-phosphate transaminase (isomerizing): glmS (E3E12_08445).
* L-Glutamine => 5-Phosphoribosylamine. 5-Phosphoribosylamine + Diphosphate + L-Glutamate <=> L-Glutamine + 5-Phospho-alpha-D-ribose 1-diphosphate + H2O (R01072, EC 2.4.2.14). Catalysed by amidophosphoribosyltransferase: E3E12_05600.
* L-Aspartate <=> Oxaloacetate. L-Aspartate + 2-Oxoglutarate <=> Oxaloacetate + L-Glutamate (R00355, EC 2.6.1.1). Catalysed by aspartate aminotransferase: E3E12_01140, E3E12_01145.
* L-Aspartate => Oxaloacetate. L-Aspartate + H2O + Oxygen <=> Oxaloacetate + Ammonia + Hydrogen peroxide (R00357, EC 1.4.3.16). Catalysed by L-aspartate oxidase: E3E12_01610.
* L-Asparagine => L-Aspartate. L-Asparagine + H2O <=> L-Aspartate + Ammonia (R00485, EC 3.5.1.1). Catalysed by L-asparaginase: E3E12_06620.
* L-Aspartate => N6-(1,2-Dicarboxyethyl)-AMP. GTP + IMP + L-Aspartate <=> GDP + Orthophosphate + N6-(1,2-Dicarboxyethyl)-AMP (R01135, EC 6.3.4.4). Catalysed by adenylosuccinate synthase: E3E12_04810.
* N6-(1,2-Dicarboxyethyl)-AMP => Fumarate. N6-(1,2-Dicarboxyethyl)-AMP <=> Fumarate + AMP (R01083, EC 4.3.2.2). Catalysed by adenylosuccinate lyase: E3E12_07200.
* L-Aspartate => N-Carbamoyl-L-aspartate. Carbamoyl phosphate + L-Aspartate <=> Orthophosphate + N-Carbamoyl-L-aspartate (R01397, EC 2.1.3.2). Catalysed by aspartate carbamoyltransferase catalytic subunit: E3E12_05410.
* L-Aspartate => N-(L-Arginino)succinate. ATP + L-Citrulline + L-Aspartate <=> AMP + Diphosphate + N-(L-Arginino)succinate (R01954, EC 6.3.4.5). Catalysed by argininosuccinate synthase: E3E12_01410.
* N-(L-Arginino)succinate => Fumarate. N-(L-Arginino)succinate <=> Fumarate + L-Arginine (R01086, EC 4.3.2.1). Catalysed by argininosuccinate lyase: argH (E3E12_00455).

[Compounds on the reference map, across all species]
Ammonia; Pyruvate; L-Glutamate; 2-Oxoglutarate; Oxaloacetate; L-Alanine; Succinate; L-Aspartate; L-Glutamine; Fumarate; L-Asparagine; Citrate; Carbamoyl phosphate; Succinate semialdehyde; 4-Aminobutanoate; D-Glucosamine 6-phosphate; D-Aspartate; N-Carbamoyl-L-aspartate; 2-Oxoglutaramate; N-Acetyl-L-aspartate; 2-Oxosuccinamate; 5-Phosphoribosylamine; N-(L-Arginino)succinate; N6-(1,2-Dicarboxyethyl)-AMP; (S)-1-Pyrroline-5-carboxylate; N-Acetylaspartylglutamate; beta-Citryl-L-glutamate; N-Acetylaspartylglutamylglutamate

[Related pathways]
* Glycolysis / Gluconeogenesis; Citrate cycle (TCA cycle); Arginine biosynthesis; Purine metabolism; Pyrimidine metabolism; Glycine, serine and threonine metabolism; Monobactam biosynthesis; Lysine biosynthesis; Arginine and proline metabolism; Histidine metabolism; Cyanoamino acid metabolism; D-Amino acid metabolism; Glutathione metabolism; Amino sugar and nucleotide sugar metabolism; Pyruvate metabolism; Glyoxylate and dicarboxylate metabolism; Butanoate metabolism; Nicotinate and nicotinamide metabolism; Pantothenate and CoA biosynthesis; Porphyrin metabolism; Nitrogen metabolism
